# RNA biosynthesis > organelle machinery > RNA polymerase activities > plastid-encoded RNA polymerase (PEP) complex > regulatory co-factor components

Organism: Aquilegia oxysepala
Source: MapMan bin assignment (PLAZA 5.0)

RNA biosynthesis > organelle machinery > RNA polymerase activities > plastid-encoded RNA polymerase (PEP) complex > regulatory co-factor components > component TAC5 (1):
Aqoxy2G03893

RNA biosynthesis > organelle machinery > RNA polymerase activities > plastid-encoded RNA polymerase (PEP) complex > regulatory co-factor components > FSD2-interacting component PRDA1 (1):
Aqoxy2G03962

RNA biosynthesis > organelle machinery > RNA polymerase activities > plastid-encoded RNA polymerase (PEP) complex > regulatory co-factor components > component TAC7 (1):
Aqoxy5G04308

RNA biosynthesis > organelle machinery > RNA polymerase activities > plastid-encoded RNA polymerase (PEP) complex > regulatory co-factor components > component TAC9 (2):
Aqoxy7G02951, Aqoxy7G02955

RNA biosynthesis > organelle machinery > RNA polymerase activities > plastid-encoded RNA polymerase (PEP) complex > regulatory co-factor components > component TAC13 (1):
Aqoxy1G00764

RNA biosynthesis > organelle machinery > RNA polymerase activities > plastid-encoded RNA polymerase (PEP) complex > regulatory co-factor components > component TAC15 (1):
Aqoxy4G02698

RNA biosynthesis > organelle machinery > RNA polymerase activities > plastid-encoded RNA polymerase (PEP) complex > regulatory co-factor components > component TAC16 (1):
Aqoxy2G02327

RNA biosynthesis > organelle machinery > RNA polymerase activities > plastid-encoded RNA polymerase (PEP) complex > regulatory co-factor components > component TAC17 (2):
Aqoxy7G00881, Aqoxy7G03597

RNA biosynthesis > organelle machinery > RNA polymerase activities > plastid-encoded RNA polymerase (PEP) complex > regulatory co-factor components > component TAC18 (1):
Aqoxy7G01529

RNA biosynthesis > organelle machinery > RNA polymerase activities > plastid-encoded RNA polymerase (PEP) complex > regulatory co-factor components > component PRIN2 (2):
Aqoxy3G03081, Aqoxy3G00923

Identifier: 15.6.1.2.3
Parent bin: RNA biosynthesis > organelle machinery > RNA polymerase activities > plastid-encoded RNA polymerase (PEP) complex
Child terms with annotated genes: RNA biosynthesis > organelle machinery > RNA polymerase activities > plastid-encoded RNA polymerase (PEP) complex > regulatory co-factor components > component TAC5 (1); RNA biosynthesis > organelle machinery > RNA polymerase activities > plastid-encoded RNA polymerase (PEP) complex > regulatory co-factor components > FSD2-interacting component PRDA1 (1); RNA biosynthesis > organelle machinery > RNA polymerase activities > plastid-encoded RNA polymerase (PEP) complex > regulatory co-factor components > component TAC7 (1); RNA biosynthesis > organelle machinery > RNA polymerase activities > plastid-encoded RNA polymerase (PEP) complex > regulatory co-factor components > component TAC9 (2); RNA biosynthesis > organelle machinery > RNA polymerase activities > plastid-encoded RNA polymerase (PEP) complex > regulatory co-factor components > component TAC13 (1); RNA biosynthesis > organelle machinery > RNA polymerase activities > plastid-encoded RNA polymerase (PEP) complex > regulatory co-factor components > component TAC15 (1); RNA biosynthesis > organelle machinery > RNA polymerase activities > plastid-encoded RNA polymerase (PEP) complex > regulatory co-factor components > component TAC16 (1); RNA biosynthesis > organelle machinery > RNA polymerase activities > plastid-encoded RNA polymerase (PEP) complex > regulatory co-factor components > component TAC17 (2); RNA biosynthesis > organelle machinery > RNA polymerase activities > plastid-encoded RNA polymerase (PEP) complex > regulatory co-factor components > component TAC18 (1); RNA biosynthesis > organelle machinery > RNA polymerase activities > plastid-encoded RNA polymerase (PEP) complex > regulatory co-factor components > component PRIN2 (2)
